Malonyl-CoA biosynthesis in Allostella humosa

Class: Lipid metabolism. Proteins placed by automatic annotation (unreviewed entries).

Sub-pathway: malonyl-CoA from acetyl-CoA
Step 1 of 1: biotin carboxylase (EC 6.3.4.14). Genes: EDC65_1512 (A0A3N1MAK1)
  N(6)-biotinyl-L-lysyl-[protein] + hydrogencarbonate + ATP = N(6)-carboxybiotinyl-L-lysyl-[protein] + ADP + phosphate + H(+) [RHEA:13501]
Step 1 of 1: acetyl-CoA carboxytransferase (EC 2.1.3.15). Genes: accA (EDC65_3024, A0A3N1LDK0), accD (EDC65_2538, A0A3N1LGY3)
  N(6)-carboxybiotinyl-L-lysyl-[protein] + acetyl-CoA = N(6)-biotinyl-L-lysyl-[protein] + malonyl-CoA [RHEA:54728]
